A KEGG organism pathway
Organism: Caldinitratiruptor microaerophilus (Prokaryotes > Bacteria > Clostridia > Caldinitratiruptor)
The steps and any description are KEGG's general ones. This genome's genes are matched to them by orthology.

[Reaction sequence 1 (genes listed for only part of it)]
Step 1: Chorismate => 3-[(1-Carboxyvinyl)oxy]benzoate. Chorismate <=> 3-[(1-Carboxyvinyl)oxy]benzoate + H2O (R10666, EC 4.2.1.151). Catalysed by chorismate dehydratase: mqnA (caldi_02190).
Step 2: 3-[(1-Carboxyvinyl)oxy]benzoate => 6-Amino-6-deoxyfutalosine. S-Adenosyl-L-methionine + 3-[(1-Carboxyvinyl)oxy]benzoate + H2O <=> 6-Amino-6-deoxyfutalosine + L-Methionine + HCO3- (R10667, EC 2.5.1.120). Catalysed by aminodeoxyfutalosine synthase: mqnE_1 (caldi_02180), mqnE_2 (caldi_20340).
Step 3: 6-Amino-6-deoxyfutalosine => Dehypoxanthine futalosine. Reaction R10668. No gene is listed for this step.
Step 4: Dehypoxanthine futalosine => Cyclic dehypoxanthine futalosine. Dehypoxanthine futalosine + S-Adenosyl-L-methionine <=> Cyclic dehypoxanthine futalosine + 5'-Deoxyadenosine + L-Methionine (R08588, EC 1.21.98.1). Catalysed by cyclic dehypoxanthinyl futalosine synthase: mqnC (caldi_02200).
Step 5: Cyclic dehypoxanthine futalosine => 1,4-Dihydroxy-6-naphthoate. Reaction R08589. No gene is listed for this step.

[Further reactions]
(1R,6R)-6-Hydroxy-2-succinylcyclohexa-2,4-diene-1-carboxylate => 2-Succinylbenzoate. 2-Succinylbenzoate + H2O <=> (1R,6R)-6-Hydroxy-2-succinylcyclohexa-2,4-diene-1-carboxylate (R04031, EC 4.2.1.113). Catalysed by o-succinylbenzoate synthase: menC (caldi_06200).
4-Hydroxybenzoate + all-trans-Polyprenyl diphosphate => 4-Hydroxy-3-polyprenylbenzoate. all-trans-Polyprenyl diphosphate + 4-Hydroxybenzoate <=> 4-Hydroxy-3-polyprenylbenzoate + Diphosphate (R05000, EC 2.5.1.39). Catalysed by 4-hydroxybenzoate polyprenyltransferase: caldi_03080.
2-Methoxy-6-all-trans-polyprenyl-1,4-benzoquinol => 5-Methoxy-2-methyl-3-(all-trans-polyprenyl)benzene-1,4-diol. S-Adenosyl-L-methionine + 2-Methoxy-6-all-trans-polyprenyl-1,4-benzoquinol <=> S-Adenosyl-L-homocysteine + 5-Methoxy-2-methyl-3-(all-trans-polyprenyl)benzene-1,4-diol (R09737, EC 2.1.1.201). Catalysed by demethylmenaquinone methyltransferase / 2-methoxy-6-polyprenyl-1,4-benzoquinol methylase: menG (caldi_03090).
Demethylmenaquinol => Menaquinol. Demethylmenaquinol + S-Adenosyl-L-methionine <=> Menaquinol + S-Adenosyl-L-homocysteine (R09736, EC 2.1.1.163). Catalysed by demethylmenaquinone methyltransferase / 2-methoxy-6-polyprenyl-1,4-benzoquinol methylase: menG.
4-Hydroxy-3-polyprenylbenzoate => 2-Polyprenylphenol. 2-Polyprenylphenol + CO2 <=> 4-Hydroxy-3-polyprenylbenzoate (R04985, EC 4.1.1.98). Catalysed by 4-hydroxy-3-polyprenylbenzoate decarboxylase: caldi_03070; flavin prenyltransferase: caldi_03020.
Phylloquinone => Phylloquinol. Phylloquinone + NADH + H+ <=> Phylloquinol + NAD+ (R03816, EC 1.6.5.2). Catalysed by NAD(P)H dehydrogenase (quinone): wrbA (caldi_02880).
Menaquinone => Menaquinol. Menaquinone + H+ + NADH <=> Menaquinol + NAD+ (R02964, EC 1.6.5.2). Catalysed by NAD(P)H dehydrogenase (quinone): wrbA.
2-Polyprenyl-6-methoxy-1,4-benzoquinone + S-Adenosyl-L-methionine <=> 2-Polyprenyl-3-methyl-6-methoxy-1,4-benzoquinone + S-Adenosyl-L-homocysteine (R08774). Catalysed by demethylmenaquinone methyltransferase / 2-methoxy-6-polyprenyl-1,4-benzoquinol methylase: menG.

This pathway is Ubiquinone and other terpenoid-quinone biosynthesis - Caldinitratiruptor microaerophilus.
KEGG pathway cmic00130
Class: Metabolism > Metabolism of cofactors and vitamins
